Organism: Oryza sativa Japonica Group
Source: MapMan bin assignment (MapMan store resource 541)

Genes assigned to this bin (2):
- LOC4329831 (large ribosomal subunit protein eL6x)
- LOC4336140 (large ribosomal subunit protein eL6x)

MapMan bin: Protein biosynthesis > ribosome biogenesis > large ribosomal subunit (LSU) > LSU proteome > component eL6
Identifier: 17.1.2.1.7
Parent bin: Protein biosynthesis > ribosome biogenesis > large ribosomal subunit (LSU) > LSU proteome
